Selenocysteinyl-tRNA(Sec) biosynthesis in Herbidospora galbida

Class: Aminoacyl-tRNA biosynthesis. Proteins placed by automatic annotation (unreviewed entries).

Sub-pathway: L-seryl-tRNA(Sec) from L-serine and tRNA(Sec)
Step 1 of 1: serine--tRNA ligase (EC 6.1.1.11). Genes: serS (FDA94_29860, A0A4U3M634)
  tRNA(Ser) + L-serine + ATP = L-seryl-tRNA(Ser) + AMP + diphosphate + H(+) [RHEA:12292]
  tRNA(Sec) + L-serine + ATP = L-seryl-tRNA(Sec) + AMP + diphosphate + H(+) [RHEA:42580]

Sub-pathway: selenocysteinyl-tRNA(Sec) from L-seryl-tRNA(Sec) (bacterial route)
Step 1 of 1: L-seryl-tRNA(Sec) selenium transferase (EC 2.9.1.1). Genes: selA (FDA94_38410, A0A4U3LND4), selA (FDA94_00675, A0A4U3MRZ6)
  L-seryl-tRNA(Sec) + selenophosphate + H(+) = L-selenocysteinyl-tRNA(Sec) + phosphate [RHEA:22728]
